A KEGG organism pathway
Organism: Ligilactobacillus acidipiscis (Prokaryotes > Bacteria > Bacilli > Ligilactobacillus)
Genes are placed on KEGG's reference pathway by orthology. The organism may not use every step.

## Reactions
  3-Oxohexanoyl-CoA <=> Butanoyl-CoA + Acetyl-CoA. Acetyl-CoA + Butanoyl-CoA <=> CoA + 3-Oxohexanoyl-CoA (R01177, EC 2.3.1.9). Catalysed by acetyl-CoA C-acetyltransferase: LAC1533_0101.
  Acetoacetyl-CoA <=> Acetyl-CoA. 2 Acetyl-CoA <=> CoA + Acetoacetyl-CoA (R00238, EC 2.3.1.9). Catalysed by acetyl-CoA C-acetyltransferase: LAC1533_0101.
  Glutaryl-CoA => Crotonoyl-CoA. Glutaryl-CoA + FAD <=> FADH2 + Crotonoyl-CoA + CO2 (R02487, EC 1.3.8.6). Catalysed by glutaryl-CoA dehydrogenase: LAC1533_0097.
  Primary alcohol <=> Aldehyde. Primary alcohol + NAD+ <=> Aldehyde + NADH + H+ (R00623, EC 1.1.1.1). Catalysed by acetaldehyde dehydrogenase / alcohol dehydrogenase: Alcohol dehydrogenase (LAC1533_2235); alcohol dehydrogenase, propanol-preferring: LAC1533_0118.

Name of this pathway: Fatty acid degradation - Ligilactobacillus acidipiscis
KEGG pathway laca00071
Class: Metabolism > Lipid metabolism
